A KEGG organism pathway
Organism: Mucilaginibacter xinganensis (Prokaryotes > Bacteria > Bacteroidota > Mucilaginibacter)
Projected from a reference pathway through KEGG orthologs, so not all of it need apply to this organism.

## Reactions
  UDP-glucose <=> UDP-glucuronate. UDP-glucose + H2O + 2 NAD+ <=> UDP-glucuronate + 2 NADH + 2 H+ (R00286, EC 1.1.1.22). Catalysed by UDPglucose 6-dehydrogenase: MuYL_0232.
  beta-D-Glucuronoside => D-Glucuronate. H2O + beta-D-Glucuronoside <=> D-Glucuronate + Alcohol (R01478, EC 3.2.1.31). Catalysed by beta-glucuronidase: MuYL_1639.
  D-Xylulose <=> D-Xylulose 5-phosphate. ATP + D-Xylulose <=> ADP + D-Xylulose 5-phosphate (R01639, EC 2.7.1.17). Catalysed by xylulokinase: MuYL_3340.
  D-Glucuronate <=> D-Fructuronate (R01482, EC 5.3.1.12). Catalysed by glucuronate isomerase: MuYL_2285.
  D-Mannonate <=> 2-Dehydro-3-deoxy-D-gluconate. D-Mannonate <=> 2-Dehydro-3-deoxy-D-gluconate + H2O (R05606, EC 4.2.1.8). Catalysed by mannonate dehydratase: MuYL_3337.
  D-Galacturonate <=> D-Tagaturonate (R01983, EC 5.3.1.12). Catalysed by glucuronate isomerase: MuYL_2285.
  D-Altronate => 2-Dehydro-3-deoxy-D-gluconate. D-Altronate <=> 2-Dehydro-3-deoxy-D-gluconate + H2O (R01540, EC 4.2.1.7). Catalysed by altronate hydrolase: MuYL_1138.
  3-Dehydro-L-gulonate <=> (4R,5S)-4,5,6-Trihydroxy-2,3-dioxohexanoate. 3-Dehydro-L-gulonate + NAD+ <=> (4R,5S)-4,5,6-Trihydroxy-2,3-dioxohexanoate + NADH + H+ (R02637, EC 1.1.1.130). Catalysed by 3-dehydro-L-gulonate 2-dehydrogenase: MuYL_3799.
  3-Dehydro-L-gulonate <=> (4R,5S)-4,5,6-Trihydroxy-2,3-dioxohexanoate. 3-Dehydro-L-gulonate + NADP+ <=> (4R,5S)-4,5,6-Trihydroxy-2,3-dioxohexanoate + NADPH + H+ (R02639, EC 1.1.1.130). Catalysed by 3-dehydro-L-gulonate 2-dehydrogenase: MuYL_3799.
  L-Xylulose <=> L-Lyxose (R01906, EC 5.3.1.-). Catalysed by L-rhamnose isomerase / sugar isomerase: MuYL_4842.
  2-Dehydro-3-deoxy-D-xylonate => 2,5-Dioxopentanoate. 2-Dehydro-3-deoxy-D-xylonate <=> 2,5-Dioxopentanoate + H2O (R09186, EC 4.2.1.141). Catalysed by 2-dehydro-3-deoxy-D-arabinonate dehydratase: MuYL_3112.
  2,5-Dioxopentanoate => 2-Oxoglutarate. 2,5-Dioxopentanoate + NADP+ + H2O <=> 2-Oxoglutarate + NADPH + H+ (R00264, EC 1.2.1.26). Catalysed by 2,5-dioxopentanoate dehydrogenase: MuYL_0982.
  D-Xylose <=> D-Xylulose (R01432, EC 5.3.1.5). Catalysed by xylose isomerase: MuYL_3339.
  Pectate => 4-(4-Deoxy-alpha-D-gluc-4-enuronosyl)-D-galacturonate. Pectate <=> 4-(4-Deoxy-alpha-D-gluc-4-enuronosyl)-D-galacturonate + Pectate (R02361, EC 4.2.2.2). Catalysed by pectate lyase: MuYL_2867.
  5-Dehydro-4-deoxy-D-glucuronate <=> (4S)-4,6-Dihydroxy-2,5-dioxohexanoate (R04383, EC 5.3.1.17). Catalysed by 4-deoxy-L-threo-5-hexosulose-uronate ketol-isomerase: MuYL_2120.
  4-Deoxy-L-threo-hex-4-enopyranuronate <=> 5-Dehydro-4-deoxy-D-glucuronate (R13196, EC 4.2.99.25). Catalysed by unsaturated pyranuronate lyase: MuYL_3749.
  D-Ribulose 5-phosphate <=> D-Xylulose 5-phosphate (R01529, EC 5.1.3.1). Catalysed by ribulose-phosphate 3-epimerase: MuYL_2090.
  D-Ribulose <=> D-Ribulose 5-phosphate. ATP + D-Ribulose <=> ADP + D-Ribulose 5-phosphate (R01526, EC 2.7.1.16). Catalysed by L-ribulokinase: MuYL_1626.
  L-Arabinose <=> L-Ribulose (R01761, EC 5.3.1.4). Catalysed by L-arabinose isomerase: MuYL_1624, MuYL_4373.
  L-Ribulose <=> L-Ribulose 5-phosphate. ATP + L-Ribulose <=> ADP + L-Ribulose 5-phosphate (R02439, EC 2.7.1.16). Catalysed by L-ribulokinase: MuYL_1626.
  L-Ribulose 5-phosphate <=> D-Xylulose 5-phosphate (R05850, EC 5.1.3.4). Catalysed by L-ribulose-5-phosphate 4-epimerase: MuYL_1625.

Name of this pathway: Pentose and glucuronate interconversions - Mucilaginibacter xinganensis
KEGG pathway muc00040
Class: Metabolism > Carbohydrate metabolism
